A KEGG organism pathway
Organism: Bos mutus (wild yak) (Eukaryotes > Animals > Mammals > Artiodactyla)
Derived from the reference map by orthology, which does not show that the pathway is active here.

Interactions and regulation (reference wiring, genes placed by orthology)
Key: -> activation, -| inhibition, => induced expression, =| repressed expression, --- binding, -+- dissociation, ..> indirect effect, -/- lost interaction, ... state change.
Hydrochloric acid -> 102264436 [PGA] group (102264436 [PGA], 102265000 [PGA], 102265282 [PGA], 102265855 [PGA], 102266136 [PGA], 102268966 [PGA], 102270863 [PGA], 102271426 [PGA], 102272836 [PGA], 102276602 [PGA], 102276875 [PGA], 102277159 [PGA], 102277441 [PGA], 102277726 [PGA], 102278006 [PGA], 102278565 [PGA], 102279123 [PGA], 102280746 [PGA], 102280764 [PGA], 102281026 [PGA], 102281311 [PGA], 102281907 [PGA], 102282699 [PGA], 102282991 [PGA], 102283380 [PGA], 102283829 [PGA], 102284103 [PGA], 102284375 [PGA], 102285387 [PGA], 102285676 [PGA], 102285961 [PGA], 102286237 [PGA], 102287096 [PGA], 102287613 [PGA], 102288187 [PGA], 102288222 [PGA])

Genes
DPP4 (102264961): dipeptidyl peptidase 4 [K01278; EC 3.4.14.5]
PRCP (102272276): prolylcarboxypeptidase [K01285; EC 3.4.16.2]
CPB1 (102265167): carboxypeptidase B1 [K01291; EC 3.4.17.2]
CPB2 (102285531): carboxypeptidase B2 [K01300; EC 3.4.17.20]
CTRB1 (102265599): chymotrypsinogen B [K01310; EC 3.4.21.1]
CTRB1 (102286947): chymotrypsinogen A [K01310; EC 3.4.21.1]
102287233: chymotrypsinogen B [K01310; EC 3.4.21.1]
106700787: chymotrypsinogen A-like [K01310; EC 3.4.21.1]
102267647: anionic trypsin [K01312; EC 3.4.21.4]
102269813: cationic trypsin [K01312; EC 3.4.21.4]
PRSS2 (102271072): protease, serine 2 [K01312; EC 3.4.21.4]
102282347: cationic trypsin [K01312; EC 3.4.21.4]
102267066: proproteinase E [K01345; EC 3.4.21.70]
CELA2A (102279793): chymotrypsin-like elastase family member 2A [K01346; EC 3.4.21.71]
MME (102276645): membrane metalloendopeptidase [K01389; EC 3.4.24.11]
MEP1A (102270268): meprin A subunit alpha [K01395; EC 3.4.24.18]
FXYD2 (102275041): FXYD domain containing ion transport regulator 2 [K01538]
ATP1A3 (102270922): ATPase Na+/K+ transporting subunit alpha 3 [K01539; EC 7.2.2.13]
ATP1A2 (102271837): ATPase Na+/K+ transporting subunit alpha 2 [K01539; EC 7.2.2.13]
ATP1A4 (102272122): ATPase Na+/K+ transporting subunit alpha 4 [K01539; EC 7.2.2.13]
ATP1A1 (102287260): ATPase Na+/K+ transporting subunit alpha 1 [K01539; EC 7.2.2.13]
ATP1B1 (102270497): ATPase Na+/K+ transporting subunit beta 1 [K01540]
ATP1B3 (102270637): ATPase Na+/K+ transporting subunit beta 3 [K01540]
ATP1B2 (102272087): ATPase Na+/K+ transporting subunit beta 2 [K01540]
ATP1B4 (102282617): ATPase Na+/K+ transporting family member beta 4 [K01540]
KCNE3 (102281835): potassium voltage-gated channel Isk-related subfamily E member 3 [K04897]
KCNK5 (102281624): potassium channel subfamily K member 5 [K04916]
KCNQ1 (102283795): potassium voltage-gated channel KQT-like subfamily member 1 [K04926]
KCNN4 (102270776): potassium calcium-activated channel subfamily N member 4 [K04945]
KCNJ13 (102266653): potassium inwardly-rectifying channel subfamily J member 13 [K05006]
SLC6A19 (102268976): solute carrier family 6 member 19 [K05334]
SLC1A1 (102281036): solute carrier family 1 member 1 [K05612]
SLC1A5 (102281640): solute carrier family 1 member 5 [K05616]
SLC8A1 (102264471): sodium/calcium exchanger 1 isoform X3 [K05849]
SLC8A3 (102268185): sodium/calcium exchanger 3 isoform X1 [K05849]
SLC8A2 (102283501): sodium/calcium exchanger 2 [K05849]
102264436: pregnancy-associated glycoprotein 1 [K06002; EC 3.4.23.1]
102265000: pregnancy-associated glycoprotein 2-like [K06002; EC 3.4.23.1]
102265282: pregnancy-associated glycoprotein 2 [K06002; EC 3.4.23.1]
102265855: pregnancy-associated glycoprotein 1-like [K06002; EC 3.4.23.1]
102266136: pregnancy-associated glycoprotein 1 [K06002; EC 3.4.23.1]
102268966: pregnancy-associated glycoprotein 1 [K06002; EC 3.4.23.1]
102270863: pregnancy-associated glycoprotein 1 [K06002; EC 3.4.23.1]
102271426: pregnancy-associated glycoprotein 1-like [K06002; EC 3.4.23.1]
102272836: pregnancy-associated glycoprotein 1-like [K06002; EC 3.4.23.1]
102276602: pregnancy-associated glycoprotein 1 [K06002; EC 3.4.23.1]
102276875: pregnancy-associated glycoprotein 1 [K06002; EC 3.4.23.1]
102277159: pregnancy-associated glycoprotein 1 [K06002; EC 3.4.23.1]
102277441: pregnancy-associated glycoprotein 1 [K06002; EC 3.4.23.1]
102277726: pregnancy-associated glycoprotein 1 [K06002; EC 3.4.23.1]
102278006: pregnancy-associated glycoprotein 1 [K06002; EC 3.4.23.1]
102278565: pregnancy-associated glycoprotein 1-like [K06002; EC 3.4.23.1]
102279123: pregnancy-associated glycoprotein 1-like [K06002; EC 3.4.23.1]
102280746: pregnancy-associated glycoprotein 2 [K06002; EC 3.4.23.1]
102280764: pepsin F-like [K06002; EC 3.4.23.1]
102281026: pregnancy-associated glycoprotein 2 [K06002; EC 3.4.23.1]
102281311: pepsin A [K06002; EC 3.4.23.1]
102281907: pregnancy-associated glycoprotein 1-like [K06002; EC 3.4.23.1]
102282699: pregnancy-associated glycoprotein-like [K06002; EC 3.4.23.1]
102282991: pregnancy-associated glycoprotein 2 [K06002; EC 3.4.23.1]
102283380: pregnancy-associated glycoprotein 1-like [K06002; EC 3.4.23.1]
102283829: pregnancy-associated glycoprotein 2 [K06002; EC 3.4.23.1]
102284103: pregnancy-associated glycoprotein 2 [K06002; EC 3.4.23.1]
102284375: pregnancy-associated glycoprotein 2 [K06002; EC 3.4.23.1]
102285387: pregnancy-associated glycoprotein 1 [K06002; EC 3.4.23.1]
102285676: pregnancy-associated glycoprotein 1 [K06002; EC 3.4.23.1]
102285961: LOW QUALITY PROTEIN: pregnancy-associated glycoprotein 1-like [K06002; EC 3.4.23.1]
102286237: pregnancy-associated glycoprotein 1 [K06002; EC 3.4.23.1]
102287096: pregnancy-associated glycoprotein 2 [K06002; EC 3.4.23.1]
102287613: pregnancy-associated glycoprotein 1 [K06002; EC 3.4.23.1]
102288187: pregnancy-associated glycoprotein 2 [K06002; EC 3.4.23.1]
102288222: pregnancy-associated glycoprotein 1-like [K06002; EC 3.4.23.1]
COL1A1 (102265105): collagen alpha-1(I) chain [K06236]
COL1A2 (102267202): collagen alpha-2(I) chain [K06236]
COL4A4 (102265778): collagen alpha-4(IV) chain [K06237]
COL4A5 (102271607): collagen alpha-5(IV) chain [K06237]
COL4A6 (102272072): collagen alpha-6(IV) chain isoform X1 [K06237]
COL4A2 (102282491): collagen alpha-2(IV) chain [K06237]
COL4A1 (102282767): collagen alpha-1(IV) chain [K06237]
COL4A3 (102285223): collagen alpha-3(IV) chain isoform X1 [K06237]
COL6A3 (102268113): LOW QUALITY PROTEIN: collagen alpha-3(VI) chain [K06238]
COL6A5 (102271535): LOW QUALITY PROTEIN: collagen alpha-5(VI) chain [K06238]
COL6A6 (102272379): collagen alpha-6(VI) chain [K06238]
COL6A2 (102278458): collagen alpha-2(VI) chain isoform X2 [K06238]
COL6A1 (102280323): collagen alpha-1(VI) chain [K06238]
102283468: collagen alpha-4(VI) chain-like [K06238]
SLC3A2 (102275454): amino acid transporter heavy chain SLC3A2 [K06519]
COL18A1 (102285924): collagen alpha-1(XVIII) chain-like [K06823]
COL17A1 (102265734): collagen type XVII alpha [K07603]
COL9A1 (102268693): LOW QUALITY PROTEIN: collagen alpha-1(IX) chain [K08131]
COL9A2 (102279658): collagen alpha-2(IX) chain [K08131]
COL9A3 (102285810): collagen alpha-3(IX) chain [K08131]
COL12A1 (102278077): collagen type XII alpha [K08132]
COL14A1 (102282519): collagen type XIV alpha [K08133]
COL15A1 (102283959): collagen type XV alpha [K08135]
SLC16A10 (102285591): solute carrier family 16 member 10 [K08187]
MEP1B (102277511): meprin A subunit beta [K08606; EC 3.4.24.63]
CPA1 (102271372): carboxypeptidase A1 [K08779; EC 3.4.17.1]
CPA3 (102265447): carboxypeptidase A3 [K08780; EC 3.4.17.1]
ACE2 (102274886): angiotensin I converting enzyme 2 [K09708; EC 3.4.17.23]
SLC9A3 (102274000): solute carrier family 9 member A3 [K12040]
SLC7A8 (102276177): solute carrier family 7 member 8 [K13781]
SLC7A7 (102282916): solute carrier family 7 member 7 [K13867]
SLC7A9 (102286480): solute carrier family 7 member 9 [K13868]
SLC15A1 (102280492): solute carrier family 15 member 1 [K14206]
SLC38A2 (102267434): solute carrier family 38 member 2 [K14207]
XPNPEP2 (102279235): X-prolyl aminopeptidase 2 [K14208; EC 3.4.11.9]
SLC36A2 (102276274): solute carrier family 36 member 2 [K14209]
SLC36A3 (102276564): solute carrier family 36 member 3 [K14209]
SLC36A4 (102277469): solute carrier family 36 member 4 [K14209]
SLC36A1 (102287622): solute carrier family 36 member 1 [K14209]
SLC3A1 (102285189): solute carrier family 3 member 1 [K14210]
ELN (106700709): elastin [K14211]
COL13A1 (102270895): collagen alpha-1(XIII) chain [K16617]
COL7A1 (102281594): collagen type VII alpha [K16628]
COL21A1 (102269384): collagen type XXI alpha [K16629]
COL22A1 (102281931): collagen type XXII alpha [K16630]
COL10A1 (102280733): collagen type X alpha [K19479]
COL2A1 (102284180): collagen alpha-1(II) chain [K19719]
COL3A1 (102279325): collagen type III alpha 1 chain [K19720]
COL5A1 (102266857): LOW QUALITY PROTEIN: collagen alpha-1(V) chain [K19721]
COL24A1 (102272911): collagen alpha-1(XXIV) chain isoform X2 [K19721]
COL11A1 (102276187): LOW QUALITY PROTEIN: collagen alpha-1(XI) chain [K19721]
COL27A1 (102276388): collagen alpha-1(XXVII) chain isoform X1 [K19721]
COL5A3 (102277664): collagen alpha-3(V) chain isoform X2 [K19721]
COL5A2 (102279037): collagen alpha-2(V) chain isoform X1 [K19721]
102284061: collagen type V/XI/XXIV/XXVII, alpha [K19721]
COL11A2 (102285415): collagen alpha-2(XI) chain isoform X1 [K19721]
COL8A1 (102266949): collagen type VIII alpha [K23455]
COL8A2 (102275407): collagen type VIII alpha [K23455]
COL28A1 (102277782): collagen alpha-1(XXVIII) chain [K23619]
COL16A1 (102283807): collagen type XVI alpha [K24339]
COL19A1 (102270094): collagen alpha-1(XIX) chain [K24340]
COL23A1 (102277432): collagen alpha-1(XXIII) chain [K24355]
COL20A1 (102270274): collagen type XX alpha [K24357]
COL26A1 (102270180): collagen type XXVI alpha (EMI domain-containing protein 2) [K24358]

The pathway described above: Protein digestion and absorption - Bos mutus (wild yak)
KEGG pathway bom04974
Class: Organismal Systems > Digestive system
